Biotin biosynthesis in Glaesserella parasuis SH0165

Class: Cofactor biosynthesis. Proteins placed by automatic annotation (unreviewed entries).

Sub-pathway: 7,8-diaminononanoate from 8-amino-7-oxononanoate (SAM route)
Step 1 of 1: adenosylmethionine--8-amino-7-oxononanoate transaminase (EC 2.6.1.62). Genes: bioA (HAPS_1560, B8F712)
  (8S)-8-amino-7-oxononanoate + S-adenosyl-L-methionine = S-adenosyl-4-methylsulfanyl-2-oxobutanoate + (7R,8S)-7,8-diammoniononanoate [RHEA:16861]

Sub-pathway: biotin from 7,8-diaminononanoate
Step 1 of 2: dethiobiotin synthase (EC 6.3.3.3). Genes: bioD (HAPS_0160, B8F3F4)
  (7R,8S)-7,8-diammoniononanoate + CO2 + ATP = (4R,5S)-dethiobiotin + ADP + phosphate + 3 H(+) [RHEA:15805]
Step 1 of 2: dethiobiotin synthase (EC 6.3.3.3). Genes: bioD (HAPS_1564, B8F716)
  (7R,8S)-7,8-diammoniononanoate + CO2 + ATP = (4R,5S)-dethiobiotin + ADP + phosphate + 3 H(+) [RHEA:15805]
  (7R,8S)-8-amino-7-(carboxyamino)nonanoate + ATP = (4R,5S)-dethiobiotin + ADP + phosphate + H(+) [RHEA:63684]

Not placed at a step:
Member: malonyl-[acyl-carrier protein] O-methyltransferase (EC 2.1.1.197). Genes: bioC (HAPS_1563, B8F715)
  malonyl-[ACP] + S-adenosyl-L-methionine = malonyl-[ACP] methyl ester + S-adenosyl-L-homocysteine [RHEA:17105]
